EMBL GEMs Nitrosomonas marina Nm22: Nitrogen metabolism
Organism: Nitrosomonas marina Nm22
5 reactions and 4 genes.
The model file names no subsystems; reactions are grouped by the subsystem or pathway that their identifiers have in BiGG, VMH, KEGG or MetaCyc, so a group may be only a fragment of its pathway.

1. Allantoinase, EC 3.5.2.5
   Allantoin + H2O -> Allantoate + H+  (cytosol)
   Genes: WP_090633580.1

2. GLYCL 2, EC 2.1.2.10
   CO2 + 5,10-Methylenetetrahydrofolate + NADH + Ammonium -> Glycine + NAD+ + 5,6,7,8-Tetrahydrofolate  (cytosol)
   Genes: WP_090627834.1

3. Carboxylic acid dissociation
   CO2 + H2O <-> Carbonic acid  (cytosol)
   Genes: WP_090627090.1

4. Nitrite Reductase (Ubiquinole-8, periplasm)
   3 Ubiquinol-8 [cytosol] + 2 H+ [periplasm] + Nitrite [periplasm] -> 3 Ubiquinone-8 [cytosol] + 2 H2O [periplasm] + Ammonium [periplasm]

5. Ureidoglycolate hydrolase, EC 3.5.3.19
   2 H+ + H2O + (-)-Ureidoglycolate -> CO2 + Glyoxylate + 2 Ammonium  (cytosol)
   Genes: WP_090632015.1